Organism: Effusibacillus lacus. Proteins placed by automatic annotation (unreviewed entries).

Member: purine-nucleoside phosphorylase (EC 2.4.2.1). Genes: EFBL_1397 (A0A292YD42)
  a purine D-ribonucleoside + phosphate = a purine nucleobase + alpha-D-ribose 1-phosphate [RHEA:19805]
Member: purine-nucleoside phosphorylase (EC 2.4.2.1). Genes: EFBL_3553 (A0A292YEQ2), EFBL_3554 (A0A292YSW8)
  a purine 2'-deoxy-D-ribonucleoside + phosphate = a purine nucleobase + 2-deoxy-alpha-D-ribose 1-phosphate [RHEA:36431]

Pathway: purine nucleoside salvage (purine metabolism) in Effusibacillus lacus.
